Cysteine and methionine metabolism - Mycobacteroides abscessus subsp. massiliense CCUG 48898 = JCM 15300
KEGG pathway mabl00270
Organism: Mycobacteroides abscessus subsp. massiliense CCUG 48898 = JCM 15300 (Prokaryotes > Bacteria > Actinomycetota > Mycobacteroides)
Projected from a reference pathway through KEGG orthologs, so not all of it need apply to this organism.
Class: Metabolism > Amino acid metabolism

[Cysteine biosynthesis, homocysteine + serine => cysteine (module M00338, complete in this genome)]
Step 1: L-Serine + L-Homocysteine => L-Cystathionine. L-Serine + L-Homocysteine <=> L-Cystathionine + H2O (R01290, EC 4.2.1.22). Catalysed by cystathionine beta-synthase: MMASJCM_1221.
Step 2: L-Cystathionine <=> L-Cysteine. L-Cystathionine + H2O <=> L-Cysteine + Ammonia + 2-Oxobutanoate (R01001, EC 4.4.1.1). Catalysed by cystathionine gamma-lyase: MMASJCM_3294.

[Methionine biosynthesis, aspartate => homoserine => methionine (module M00017, partly present)]
Step 1: L-Aspartate => 4-Phospho-L-aspartate. ATP + L-Aspartate <=> ADP + 4-Phospho-L-aspartate (R00480, EC 2.7.2.4). Catalysed by aspartate kinase: MMASJCM_0334.
Step 2: 4-Phospho-L-aspartate => L-Aspartate 4-semialdehyde. L-Aspartate 4-semialdehyde + Orthophosphate + NADP+ <=> 4-Phospho-L-aspartate + NADPH + H+ (R02291, EC 1.2.1.11). Catalysed by aspartate-semialdehyde dehydrogenase: MMASJCM_0335.
Step 3: L-Aspartate 4-semialdehyde <=> L-Homoserine. L-Homoserine + NAD+ <=> L-Aspartate 4-semialdehyde + NADH + H+ (R01773, EC 1.1.1.3). Catalysed by homoserine dehydrogenase: MMASJCM_1454. Alternatively: L-Homoserine + NADP+ <=> L-Aspartate 4-semialdehyde + NADPH + H+ (R01775, EC 1.1.1.3). Catalysed by homoserine dehydrogenase: MMASJCM_1454.
Step 4: L-Homoserine <=> O-Succinyl-L-homoserine. Succinyl-CoA + L-Homoserine <=> CoA + O-Succinyl-L-homoserine (R01777, EC 2.3.1.46). Catalysed by homoserine O-acetyltransferase/O-succinyltransferase: MMASJCM_3689.
Step 5: O-Succinyl-L-homoserine => L-Cystathionine. O-Succinyl-L-homoserine + L-Cysteine <=> L-Cystathionine + Succinate (R03260, EC 2.5.1.48). Catalysed by cystathionine gamma-synthase: MMASJCM_1223.
Step 6: From the product of step 3: L-Homoserine => O-Phospho-L-homoserine. ATP + L-Homoserine <=> ADP + O-Phospho-L-homoserine (R01771, EC 2.7.1.39). Catalysed by homoserine kinase: MMASJCM_1456.
Step 7: O-Phospho-L-homoserine => L-Cystathionine. Reaction R13363. No gene is listed for this step.
Step 8: L-Cystathionine => L-Homocysteine. Reaction R01286. No gene is listed for this step.
Step 9: L-Homocysteine => L-Methionine. 5-Methyltetrahydrofolate + L-Homocysteine <=> Tetrahydrofolate + L-Methionine (R00946, EC 2.1.1.13). Catalysed by 5-methyltetrahydrofolate--homocysteine methyltransferase: MMASJCM_2078. Alternatively: 5-Methyltetrahydropteroyltri-L-glutamate + L-Homocysteine <=> Tetrahydropteroyltri-L-glutamate + L-Methionine (R04405, EC 2.1.1.14). Catalysed by 5-methyltetrahydropteroyltriglutamate--homocysteine methyltransferase: MMASJCM_4679.

[Methionine degradation (module M00035, partly present)]
Step 1: L-Methionine => S-Adenosyl-L-methionine. Orthophosphate + Diphosphate + S-Adenosyl-L-methionine <=> ATP + L-Methionine + H2O (R00177, EC 2.5.1.6). Catalysed by S-adenosylmethionine synthetase: MMASJCM_2779.
Step 2: S-Adenosyl-L-methionine => S-Adenosyl-L-homocysteine. Reaction R04858. No gene is listed for this step.
Step 3: S-Adenosyl-L-homocysteine => L-Homocysteine. S-Adenosyl-L-homocysteine + H2O <=> Adenosine + L-Homocysteine (R00192, EC 3.13.2.1). Catalysed by adenosylhomocysteinase: MMASJCM_3591.
Step 4: L-Serine + L-Homocysteine => L-Cystathionine. Reaction R01290 (MMASJCM_1221), as in step 1 of module M00338.

[Further reactions]
* 5'-Methylthioadenosine => S-Methyl-5-thio-D-ribose 1-phosphate. 5'-Methylthioadenosine + Orthophosphate <=> Adenine + S-Methyl-5-thio-D-ribose 1-phosphate (R01402, EC 2.4.2.28). Catalysed by 5'-methylthioadenosine phosphorylase: MMASJCM_4040; purine-nucleoside/S-methyl-5'-thioadenosine phosphorylase / adenosine deaminase: MMASJCM_2024.
* Methanethiol => L-Methionine. O-Acetyl-L-homoserine + Methanethiol <=> L-Methionine + Acetate (R00651, EC 2.5.1.49). Catalysed by O-acetylhomoserine (thiol)-lyase: MMASJCM_3688.
* L-Homoserine => O-Acetyl-L-homoserine. Acetyl-CoA + L-Homoserine <=> CoA + O-Acetyl-L-homoserine (R01776, EC 2.3.1.31). Catalysed by homoserine O-acetyltransferase/O-succinyltransferase: MMASJCM_3689.
* O-Acetyl-L-homoserine => L-Homocysteine. O-Acetyl-L-homoserine + Hydrogen sulfide <=> L-Homocysteine + Acetate (R01287, EC 2.5.1.49). Catalysed by O-acetylhomoserine (thiol)-lyase: MMASJCM_3688.
* O-Acetyl-L-homoserine => L-Homocysteine. O-Acetyl-L-homoserine + Thiosulfate + Thioredoxin + H+ <=> L-Homocysteine + Sulfite + Thioredoxin disulfide + Acetate (R02026). Catalysed by cystathionine gamma-synthase: MMASJCM_1223; O-acetylhomoserine (thiol)-lyase: MMASJCM_3688.
* O-Acetyl-L-homoserine => L-Cystathionine. O-Acetyl-L-homoserine + L-Cysteine <=> L-Cystathionine + Acetate (R03217, EC 2.5.1.48). Catalysed by cystathionine gamma-synthase: MMASJCM_1223.
* O-Succinyl-L-homoserine => 2-Oxobutanoate. O-Succinyl-L-homoserine + H2O <=> 2-Oxobutanoate + Succinate + Ammonia (R00999, EC 2.5.1.48). Catalysed by cystathionine gamma-synthase: MMASJCM_1223.
* 2-Oxobutanoate <=> (S)-2-Aminobutanoate. (S)-2-Aminobutanoate + 2-Oxoglutarate <=> 2-Oxobutanoate + L-Glutamate (R10991, EC 2.6.1.42). Catalysed by branched-chain amino acid aminotransferase: MMASJCM_1964.
* (S)-2-Aminobutanoate => gamma-L-Glutamyl-L-2-aminobutyrate. ATP + L-Glutamate + (S)-2-Aminobutanoate <=> ADP + Orthophosphate + gamma-L-Glutamyl-L-2-aminobutyrate (R10993, EC 6.3.2.2). Catalysed by glutamate---cysteine ligase: MMASJCM_0361.
* O-Succinyl-L-homoserine => L-Homocysteine. O-Succinyl-L-homoserine + Hydrogen sulfide <=> L-Homocysteine + Succinate (R01288, EC 2.5.1.48, 2.5.1.-). Catalysed by cystathionine gamma-synthase: MMASJCM_1223; O-succinylhomoserine sulfhydrylase: MMASJCM_4329.
* L-Cysteine <=> Pyruvate. L-Cysteine + H2O <=> Hydrogen sulfide + Pyruvate + Ammonia (R00782, EC 4.4.1.1). Catalysed by cystathionine gamma-lyase: MMASJCM_3294.
* Mercaptopyruvate => Pyruvate. Mercaptopyruvate + Thioredoxin <=> Hydrogen sulfide + Pyruvate + Thioredoxin disulfide (R03105, EC 2.8.1.2). Catalysed by thiosulfate/3-mercaptopyruvate sulfurtransferase: MMASJCM_0074, MMASJCM_0731, MMASJCM_3640.
* L-Cystine => Thiocysteine. L-Cystine + H2O <=> Pyruvate + Ammonia + Thiocysteine (R02408, EC 4.4.1.1). Catalysed by cystathionine gamma-lyase: MMASJCM_3294.
* O-Phospho-L-serine <=> 3-Phosphonooxypyruvate. O-Phospho-L-serine + 2-Oxoglutarate <=> 3-Phosphonooxypyruvate + L-Glutamate (R04173, EC 2.6.1.52). Catalysed by phosphoserine aminotransferase: MMASJCM_0845.
* 3-Phosphonooxypyruvate <=> 3-Phospho-D-glycerate. 3-Phospho-D-glycerate + NAD+ <=> 3-Phosphonooxypyruvate + NADH + H+ (R01513, EC 1.1.1.95). Catalysed by D-3-phosphoglycerate dehydrogenase / 2-oxoglutarate reductase: MMASJCM_3311.
* O-Phospho-L-serine => S-Sulfo-L-cysteine. O-Phospho-L-serine + Thiosulfate <=> S-Sulfo-L-cysteine + Orthophosphate (R12092, EC 2.8.5.1). Catalysed by S-sulfo-L-cysteine synthase (3-phospho-L-serine-dependent): MMASJCM_1298.
* 1-Aminocyclopropane-1-carboxylate => 2-Oxobutanoate. 1-Aminocyclopropane-1-carboxylate + H2O <=> 2-Oxobutanoate + Ammonia (R00997, EC 3.5.99.7). Catalysed by 1-aminocyclopropane-1-carboxylate deaminase: MMASJCM_1728.

[Other genes on the map]
* MMASJCM_0399: cysteine synthase

[Modules complete in this genome]
* Cysteine biosynthesis, homocysteine + serine => cysteine (M00338)
